A KEGG organism pathway
Organism: Hyphobacterium sp. CCMP332 (Prokaryotes > Bacteria > Alphaproteobacteria > Hyphobacterium)
Projected from a reference pathway through KEGG orthologs, so not all of it need apply to this organism.

## Genes
  rpsA (HXX25_12595): 30S ribosomal protein S1 [K02945]
  rpsB (HXX25_04455): 30S ribosomal protein S2 [K02967]
  rpsC (HXX25_06245): 30S ribosomal protein S3 [K02982]
  rpsD (HXX25_03005): 30S ribosomal protein S4 [K02986]
  rpsE (HXX25_06190): 30S ribosomal protein S5 [K02988]
  rpsF (HXX25_03760): 30S ribosomal protein S6 [K02990]
  rpsG (HXX25_06295): 30S ribosomal protein S7 [K02992]
  rpsH (HXX25_06205): 30S ribosomal protein S8 [K02994]
  rpsI (HXX25_05045): 30S ribosomal protein S9 [K02996]
  rpsK (HXX25_06160): 30S ribosomal protein S11 [K02948]
  rpsM (HXX25_06165): 30S ribosomal protein S13 [K02952]
  rpsN (HXX25_06210): 30S ribosomal protein S14 [K02954]
  rpsO (HXX25_11165): 30S ribosomal protein S15 [K02956]
  rpsP (HXX25_10795): 30S ribosomal protein S16 [K02959]
  rpsQ (HXX25_06230): 30S ribosomal protein S17 [K02961]
  HXX25_03755: 30S ribosomal protein S18 [K02963]
  rpsS (HXX25_06255): 30S ribosomal protein S19 [K02965]
  rpsT (HXX25_11030): 30S ribosomal protein S20 [K02968]
  HXX25_09660: 30S ribosomal protein S21 [K02970]
  rplB (HXX25_06260): 50S ribosomal protein L2 [K02886]
  rplC (HXX25_06275): 50S ribosomal protein L3 [K02906]
  rplD (HXX25_06270): 50S ribosomal protein L4 [K02926]
  rplE (HXX25_06215): 50S ribosomal protein L5 [K02931]
  rplF (HXX25_06200): 50S ribosomal protein L6 [K02933]
  rplI (HXX25_03750): 50S ribosomal protein L9 [K02939]
  rplM (HXX25_05050): 50S ribosomal protein L13 [K02871]
  rplN (HXX25_06225): 50S ribosomal protein L14 [K02874]
  HXX25_06180: 50S ribosomal protein L15 [K02876]
  rplP (HXX25_06240): 50S ribosomal protein L16 [K02878]
  rplQ (HXX25_06150): 50S ribosomal protein L17 [K02879]
  rplR (HXX25_06195): 50S ribosomal protein L18 [K02881]
  rplS (HXX25_10825): 50S ribosomal protein L19 [K02884]
  rplT (HXX25_10465): 50S ribosomal protein L20 [K02887]
  rplU (HXX25_12975): 50S ribosomal protein L21 [K02888]
  rplV (HXX25_06250): 50S ribosomal protein L22 [K02890]
  HXX25_06265: 50S ribosomal protein L23 [K02892]
  rplX (HXX25_06220): 50S ribosomal protein L24 [K02895]
  HXX25_01710: 50S ribosomal protein L25/general stress protein Ctc [K02897]
  rpmA (HXX25_12970): 50S ribosomal protein L27 [K02899]
  rpmB (HXX25_01030): 50S ribosomal protein L28 [K02902]
  rpmC (HXX25_06235): 50S ribosomal protein L29 [K02904]
  rpmD (HXX25_06185): 50S ribosomal protein L30 [K02907]
  rpmE (HXX25_09580): 50S ribosomal protein L31 [K02909]
  HXX25_04610: 50S ribosomal protein L32 [K02911]
  rpmG (HXX25_05800): 50S ribosomal protein L33 [K02913]
  rpmH (HXX25_08915): 50S ribosomal protein L34 [K02914]
  rpmI (HXX25_10470): 50S ribosomal protein L35 [K02916]
  rpmJ (HXX25_13280): 50S ribosomal protein L36 [K02919]
  HXX25_03320: 16S ribosomal RNA [K01977]
  HXX25_03335: 23S ribosomal RNA [K01980]
  rrf (HXX25_03340): 5S ribosomal RNA [K01985]

The pathway described above: Ribosome - Hyphobacterium sp. CCMP332
KEGG pathway hyt03010
Class: Genetic Information Processing > Translation
